5-phospho-alpha-D-ribose 1-diphosphate biosynthesis in Halalkalibacillus sediminis

Class: Metabolic intermediate biosynthesis. Proteins placed by automatic annotation (unreviewed entries).

Sub-pathway: 5-phospho-alpha-D-ribose 1-diphosphate from D-ribose 5-phosphate (route I)
Step 1 of 1: ribose-phosphate diphosphokinase (EC 2.7.6.1). Genes: prs (CEY16_12305, A0A2I0QT30)
  D-ribose 5-phosphate + ATP = 5-phospho-alpha-D-ribose 1-diphosphate + AMP + H(+) [RHEA:15609]

Not placed at a step:
Member: phosphopentomutase (EC 5.4.2.7). Genes: deoB (CEY16_03915, A0A2I0QXT2)
  2-deoxy-alpha-D-ribose 1-phosphate = 2-deoxy-D-ribose 5-phosphate [RHEA:27658]
  alpha-D-ribose 1-phosphate = D-ribose 5-phosphate [RHEA:18793]
